Pyridoxal 5'-phosphate salvage in Fischerella thermalis JSC-11

Class: Cofactor metabolism. Proteins placed by automatic annotation (unreviewed entries).

Sub-pathway: pyridoxal 5'-phosphate from pyridoxine 5'-phosphate
Step 1 of 1: pyridoxal 5'-phosphate synthase (EC 1.4.3.5). Genes: pdxH (FJSC11DRAFT_2022, G6FSC6)
  pyridoxine 5'-phosphate + O2 = pyridoxal 5'-phosphate + H2O2 [RHEA:15149]
  pyridoxamine 5'-phosphate + O2 + H2O = pyridoxal 5'-phosphate + H2O2 + NH4(+) [RHEA:15817]
